One subsystem of AGORA2 Roseburia faecis ERR2230155, a genome-scale metabolic model of Roseburia faecis ERR2230155, version 2.01: 13 reactions and 13 genes.

1. aspartate kinase, irreversible
   L-aspartate + ATP => 4-Phospho-L-aspartate + ADP  (cytosol)
   Genes: ERR2230155.contigs.RAST.CDS.3483

2. aspartate-semialdehyde dehydrogenase, EC 1.2.1.11
   L-Aspartate 4-semialdehyde + NADP+ + phosphate <=> 4-Phospho-L-aspartate + H+ + NADPH  (cytosol)
   Genes: ERR2230155.contigs.RAST.CDS.3261
   MetaNetX MNXR832

3. homoserine dehydrogenase (NADH), EC 1.1.1.3
   L-homoserine + NAD+ <=> L-Aspartate 4-semialdehyde + H+ + NADH  (cytosol)
   Genes: ERR2230155.contigs.RAST.CDS.2589
   MetaNetX MNXR3044

4. homoserine dehydrogenase (NADPH), EC 1.1.1.3
   L-homoserine + NADP+ <=> L-Aspartate 4-semialdehyde + H+ + NADPH  (cytosol)
   Genes: ERR2230155.contigs.RAST.CDS.2589
   MetaNetX MNXR3045

5. homoserine kinase, EC 2.7.1.39
   ATP + L-homoserine => ADP + H+ + O-phosphonato-L-homoserine(2-)  (cytosol)
   Genes: ERR2230155.contigs.RAST.CDS.3697
   Rhea 13988; KEGG R01771; MetaNetX MNXR100737

6. Threonine Synthase, EC 4.2.3.1
   H2O + O-phosphonato-L-homoserine(2-) => phosphate + L-threonine  (cytosol)
   Genes: ERR2230155.contigs.RAST.CDS.3221
   KEGG R01466; MetaNetX MNXR104846

7. Threonine aldolase
   L-threonine => Acetaldehyde + Glycine  (cytosol)
   Genes: ERR2230155.contigs.RAST.CDS.37

8. Glycine Hydroxymethyltransferase, Reversible, EC 2.1.2.1
   L-serine + 5,6,7,8-Tetrahydrofolate <=> Glycine + H2O + 5,10-Methylenetetrahydrofolate  (cytosol)
   Genes: ERR2230155.contigs.RAST.CDS.1356
   Rhea 15484; KEGG R00945; MetaNetX MNXR100142

9. L-Threonine Deaminase, EC 4.3.1.19
   L-threonine => 2-Oxobutanoate + Ammonium  (cytosol)
   Genes: ERR2230155.contigs.RAST.CDS.2282
   KEGG R00996; MetaNetX MNXR104714

10. 3-Phospho-D-glycerateNAD+ 2-oxidoreductase, EC 1.1.1.95
   3-Phospho-D-glycerate + NAD+ <=> 3-phosphonatooxypyruvate(3-) + H+ + NADH  (cytosol)
   Genes: ERR2230155.contigs.RAST.CDS.2682 or ERR2230155.contigs.RAST.CDS.1566
   MetaNetX MNXR4184

11. Phosphoserine Transaminase, EC 2.6.1.52
   3-phosphonatooxypyruvate(3-) + L-glutamate => 2-Oxoglutarate + O-Phospho-L-serine  (cytosol)
   Genes: ERR2230155.contigs.RAST.CDS.1565
   Rhea 14332; KEGG R04173; MetaNetX MNXR103225

12. Phosphoserine Phosphatase (L-Serine), EC 3.1.3.3
   H2O + O-Phospho-L-serine => phosphate + L-serine  (cytosol)
   Genes: ERR2230155.contigs.RAST.CDS.421
   Rhea 21211; KEGG R00582; MetaNetX MNXR103260

13. sarcosine oxidase, EC 1.5.3.1
   H2O + O2 + Sarcosine => formaldehyde + Glycine + Hydrogen peroxide  (cytosol)
   Genes: ERR2230155.contigs.RAST.CDS.3694 and unknown gene
   MetaNetX MNXR4772

Genes: ERR2230155.contigs.RAST.CDS.3261, ERR2230155.contigs.RAST.CDS.3483, ERR2230155.contigs.RAST.CDS.1356, ERR2230155.contigs.RAST.CDS.2589, ERR2230155.contigs.RAST.CDS.3697, ERR2230155.contigs.RAST.CDS.2682, ERR2230155.contigs.RAST.CDS.1566, ERR2230155.contigs.RAST.CDS.1565, ERR2230155.contigs.RAST.CDS.421, ERR2230155.contigs.RAST.CDS.3694, ERR2230155.contigs.RAST.CDS.37, ERR2230155.contigs.RAST.CDS.2282, ERR2230155.contigs.RAST.CDS.3221

Subsystem: Glycine, serine, alanine, and threonine metabolism